GDP-alpha-D-mannose biosynthesis in Aidingimonas halophila

Class: Nucleotide-sugar biosynthesis. Proteins placed by automatic annotation (unreviewed entries).

Sub-pathway: GDP-alpha-D-mannose from alpha-D-mannose 1-phosphate (GTP route)
Step 1 of 1: mannose-1-phosphate guanylyltransferase (EC 2.7.7.13). Genes: SAMN05443545_10771 (A0A1H3EDU3)
  alpha-D-mannose 1-phosphate + GTP + H(+) = GDP-alpha-D-mannose + diphosphate [RHEA:15229]
